A KEGG organism pathway
Organism: Devosia salina (Prokaryotes > Bacteria > Alphaproteobacteria > Devosia)
Projected from a reference pathway through KEGG orthologs, so not all of it need apply to this organism.

## Genes
* K1X15_17010: aspartate/glutamate racemase family protein [K01779; EC 5.1.1.13]

Name of this pathway: Nonribosomal peptide structures - Devosia salina
KEGG pathway dsal01054
Class: Metabolism > Metabolism of terpenoids and polyketides
